# Secondary metabolism > phenolics > flavonoid biosynthesis > flavanones > chalcone isomerase

Organism: Triticum turgidum
Source: MapMan bin assignment (PLAZA 5.0)

Genes assigned to this bin (3):
- TRITD5Av1G111670
- TRITD5Av1G231990
- TRITD5Bv1G092530

Identifier: 9.2.2.3.1
Parent bin: Secondary metabolism > phenolics > flavonoid biosynthesis > flavanones
